L-homocysteine biosynthesis in Blastococcus saxobsidens DD2

Class: Amino-acid biosynthesis. Proteins placed by automatic annotation (unreviewed entries).

Sub-pathway: L-homocysteine from S-adenosyl-L-homocysteine
Step 1 of 1: adenosylhomocysteinase (EC 3.13.2.1). Genes: ahcY (BLASA_4105, H6RKW6)
  S-adenosyl-L-homocysteine + H2O = L-homocysteine + adenosine [RHEA:21708]
